L-arginine biosynthesis in Candidatus Borkfalkia ceftriaxoniphila

Class: Amino-acid biosynthesis. Proteins placed by automatic annotation (unreviewed entries).

Sub-pathway: N(2)-acetyl-L-ornithine from L-glutamate
Step 1 of 4: amino-acid N-acetyltransferase (EC 2.3.1.1); glutamate N-acetyltransferase (EC 2.3.1.35). Genes: argJ (ESZ91_00525, A0A4V1QUZ8)
  L-glutamate + acetyl-CoA = N-acetyl-L-glutamate + CoA + H(+) [RHEA:24292]
  N(2)-acetyl-L-ornithine + L-glutamate = N-acetyl-L-glutamate + L-ornithine [RHEA:15349]
Step 2 of 4: acetylglutamate kinase (EC 2.7.2.8). Genes: argB (ESZ91_00520, A0A4Q2K8H7)
  N-acetyl-L-glutamate + ATP = N-acetyl-L-glutamyl 5-phosphate + ADP [RHEA:14629]
Step 3 of 4: N-acetyl-gamma-glutamyl-phosphate reductase (EC 1.2.1.38). Genes: argC (ESZ91_00530, A0A4Q2KAB2)
  N-acetyl-L-glutamate 5-semialdehyde + phosphate + NADP(+) = N-acetyl-L-glutamyl 5-phosphate + NADPH + H(+) [RHEA:21588]

Sub-pathway: carbamoyl phosphate from bicarbonate
Step 1 of 1: carbamoyl-phosphate synthase (glutamine-hydrolyzing) (EC 6.3.5.5). Genes: carA (ESZ91_00505, A0A4Q2KBM9)
  hydrogencarbonate + L-glutamine + 2 ATP + H2O = carbamoyl phosphate + L-glutamate + 2 ADP + phosphate + 2 H(+) [RHEA:18633]
  L-glutamine + H2O = L-glutamate + NH4(+) [RHEA:15889]
Step 1 of 1: carbamoyl-phosphate synthase (glutamine-hydrolyzing) (EC 6.3.5.5); carbamoyl-phosphate synthase (ammonia) (EC 6.3.4.16). Genes: carB (ESZ91_00500, A0A4Q2KCC0)
  hydrogencarbonate + L-glutamine + 2 ATP + H2O = carbamoyl phosphate + L-glutamate + 2 ADP + phosphate + 2 H(+) [RHEA:18633]
  hydrogencarbonate + NH4(+) + 2 ATP = carbamoyl phosphate + 2 ADP + phosphate + 2 H(+) [RHEA:18029]

Sub-pathway: L-arginine from L-ornithine and carbamoyl phosphate
Step 2 of 3: argininosuccinate synthase (EC 6.3.4.5). Genes: argG (ESZ91_00535, A0A4Q2K881)
  L-citrulline + L-aspartate + ATP = 2-(N(omega)-L-arginino)succinate + AMP + diphosphate + H(+) [RHEA:10932]
Step 3 of 3: argininosuccinate lyase (EC 4.3.2.1). Genes: argH (ESZ91_09755, A0A4Q2K674)
  2-(N(omega)-L-arginino)succinate = fumarate + L-arginine [RHEA:24020]

Not placed at a step:
Other members. Genes: argR (ESZ91_11160, A0A4Q2K767)
